Glycogen synthesis

Organism: Mus musculus
Source: Reactome R-MMU-3322077; GO: glycogen biosynthetic process (GO:0005978)

Inferred computationally, by protein orthology, from the curated human pathway; names of forms and residue numbers follow that pathway's proteins.

Part of: Glycogen metabolism

References, PMID: 9806880, 18651836, 22248338

Steps, following the curated links (steps without a link are placed after those that make their inputs):

Step 1: PGM1:Mg2+ isomerises G6P to G1P
Equation: G6P -> G1P
Location: cytosol
Catalyst: PGM1:Mg2+, phosphoglucomutase activity (EC 5.4.2.2)
Where:
  G6P = alpha-D-glucose 6-phosphate(2-)
  G1P = alpha-D-glucose 1-phosphate(2-)
  PGM1:Mg2+ = complex of Mg2+, PGM1
References, PMID: 7902568, 4829444
Follows, from another pathway: HK1,2,3,GCK,HKDC1 phosphorylate Glc to form G6P (in Glycolysis)
Leads to: step 2

Step 2: UTP + D-glucose 1-phosphate => pyrophosphate + UDP-glucose
Equation: H+ + G1P + UTP -> PPi + UDP-Glc
Location: cytosol
Catalyst: 8xUGP2, UTP:glucose-1-phosphate uridylyltransferase activity (EC 2.7.7.9)
Where:
  UDP-Glc = UDP-alpha-D-glucose(2-)
  8xUGP2 = complex of 8 UGP2
References, PMID: 5348606, 5427280, 8631325
Leads to: step 3, step 8
Leads on, in another pathway, to: UDP-glucose is oxidised to UDP-glucuronate (in Formation of the active cofactor, UDP-glucuronate); PPA1 hydrolyzes pyrophosphate to orthophosphate (in Cytosolic tRNA aminoacylation)

Step 3: Autoglucosylation of GYG1 complexed with GYS1-a
Equation: 8 UDP-Glc + GYG1:GYS1-a tetramer -> 8 UDP + 8 H+ + oligoGlc-GYG1:GYS1-a tetramer
Location: cytosol
Catalyst: GYG1:GYS1-a tetramer, glycogenin glucosyltransferase activity (active unit: GYG1) (EC 2.4.1.186)
Where:
  GYG1:GYS1-a tetramer = complex of Mg2+, 2 GYG1, 2 GYS1
  oligoGlc-GYG1:GYS1-a tetramer = complex of Mg2+, 2 oligo((1,4)-alpha-glucosyl) GYG1 (Gyg1), 2 GYS1
  oligo((1,4)-alpha-glucosyl) GYG1 (Gyg1): with O4'-glucosyl-L-tyrosine at 195
References, PMID: 20357282, 22248338
Leads to: step 4

Step 4: GYS1 catalyzes the polyglucosylation of oligoGlc-GYG1
Equation: oligoGlc-GYG1:GYS1-a tetramer + 8 UDP-Glc -> 8 UDP + 8 H+ + polyGlc-GYG1:GYS1-a tetramer
Location: cytosol
Catalyst: oligoGlc-GYG1:GYS1-a tetramer, alpha-1,4-glucan glucosyltransferase (UDP-glucose donor) activity (active unit: GYS1) (EC 2.4.1.11)
Where:
  polyGlc-GYG1:GYS1-a tetramer = complex of Mg2+, 2 poly((1,4)-alpha-glucosyl)GYG1 (Gyg1), 2 GYS1
  poly((1,4)-alpha-glucosyl)GYG1 (Gyg1): with O4'-glucosyl-L-tyrosine at 195
References, PMID: 19699667, 22248338
Leads to: step 5

Step 5: GBE1 catalyzes branch formation in polyGlc-GYG1 complexed with GYS1-a
Equation: polyGlc-GYG1:GYS1-a tetramer -> glycogen-GYG1:GYS1-a tetramer
Location: cytosol
Catalyst: GBE1, 1,4-alpha-glucan branching enzyme activity (EC 2.4.1.18)
Where:
  glycogen-GYG1:GYS1-a tetramer = complex of Mg2+, 2 glycogen-GYG1 (Gyg1), 2 GYS1
  glycogen-GYG1 (Gyg1): with O4'-glucosyl-L-tyrosine at 195
References, PMID: 22248338, 8613547
Leads to: step 6

Step 6: PPP1R3C binds to glycogen:GYG1:GYS1
Equation: glycogen-GYG1:GYS1-a tetramer + Ppp1r3c -> PPP1R3C:glycogen-GYG1:GYS1-a tetramer
Location: cytosol
Catalyst: Ppp1r3c, protein-macromolecule adaptor activity
Where:
  PPP1R3C:glycogen-GYG1:GYS1-a tetramer = complex of Mg2+, 2 glycogen-GYG1 (Gyg1), Ppp1r3c, 2 GYS1
References, PMID: 18070875
Leads to: step 7

Step 7: GYS1 catalyzes the incorporation of phosphoglucose into glycogen-GYG1
Equation: PPP1R3C:glycogen-GYG1:GYS1-a tetramer + UDP-Glc -> H+ + PPP1R3C:phosphoglycogen-GYG1:GYS1-a tetramer + UMP
Location: cytosol
Catalyst: PPP1R3C:glycogen-GYG1:GYS1-a tetramer, glycogen synthase activity, transferring glucose-1-phosphate (active unit: GYS1)
Where:
  PPP1R3C:phosphoglycogen-GYG1:GYS1-a tetramer = complex of Mg2+, 2 polysaccharide-P-GYG1 (Gyg1), Ppp1r3c, 2 GYS1
  polysaccharide-P-GYG1 (Gyg1): with O4'-glucosyl-L-tyrosine at 195
  UMP = uridine 5'-monophosphate(2-)
References, PMID: 23663739, 21356517, 25416783, 26216881

Step 8: Autoglucosylation of GYG1 complexed with GYS1-b
Equation: GYG1:GYS1-b tetramer + 8 UDP-Glc -> 8 UDP + 8 H+ + oligoGlc-GYG1:GYS1-b tetramer
Location: cytosol
Catalyst: GYG1:GYS1-b tetramer, glycogenin glucosyltransferase activity (active unit: GYG1) (EC 2.4.1.186)
Where:
  GYG1:GYS1-b tetramer = complex of Mg2+, 2 GYG1, 2 p-S-GYS1 (Gys1)
  p-S-GYS1 (Gys1): with O-phospho-L-serine
  oligoGlc-GYG1:GYS1-b tetramer = complex of Mg2+, 2 oligo((1,4)-alpha-glucosyl) GYG1 (Gyg1), 2 p-S-GYS1 (Gys1)
References, PMID: 20357282, 22248338
Leads to: step 9

Step 9: Phosphorylated GYS1 catalyzes the polyglucosylation of oligoGlc-GYG1
Equation: 8 UDP-Glc + oligoGlc-GYG1:GYS1-b tetramer -> 8 UDP + 8 H+ + polyGlc-GYG1:GYS1-b tetramer
Location: cytosol
Catalyst: oligoGlc-GYG1:GYS1-b tetramer, alpha-1,4-glucan glucosyltransferase (UDP-glucose donor) activity (active unit: p-S-GYS1 (Gys1)) (EC 2.4.1.11)
Activators (+): G6P
Where:
  polyGlc-GYG1:GYS1-b tetramer = complex of Mg2+, 2 poly((1,4)-alpha-glucosyl)GYG1 (Gyg1), 2 p-S-GYS1 (Gys1)
References, PMID: 19699667, 22248338
Leads to: step 10

Step 10: GBE1 catalyzes branch formation in polyGlc-GYG1 complexed with GYS1-b
Equation: polyGlc-GYG1:GYS1-b tetramer -> glycogen-GYG1:GYS1-b tetramer
Location: cytosol
Catalyst: GBE1, 1,4-alpha-glucan branching enzyme activity (EC 2.4.1.18)
Where:
  glycogen-GYG1:GYS1-b tetramer = complex of Mg2+, 2 glycogen-GYG1 (Gyg1), 2 p-S-GYS1 (Gys1)
References, PMID: 22248338, 8613547

Step 11: EPM2A dimer dephosphorylates phosphoglycogen-GYG1
Equation: EPM2A:PPP1R3C:phosphoglycogen-GYG1:GYS1-a tetramer + H2O -> EPM2A:PPP1R3C:glycogen-GYG1:GYS1-a tetramer + Pi
Location: cytosol
Catalyst: EPM2A:PPP1R3C:phosphoglycogen-GYG1:GYS1-a tetramer, carbohydrate phosphatase activity
Where:
  EPM2A:PPP1R3C:phosphoglycogen-GYG1:GYS1-a tetramer = complex of Mg2+, 2 polysaccharide-P-GYG1 (Gyg1), EPM2A dimer, Ppp1r3c, 2 GYS1
  EPM2A dimer = complex of 2 Ghost homologue of EPM2A
  EPM2A:PPP1R3C:glycogen-GYG1:GYS1-a tetramer = complex of Mg2+, 2 glycogen-GYG1 (Gyg1), EPM2A dimer, Ppp1r3c, 2 GYS1
References, PMID: 25544560, 18040046, 25538239

Participating genes (6): Gbe1, Gyg1, Gys1, Pgm1, Ppp1r3c, Ugp2